# Ascorbate and aldarate metabolism - Paracoccus pantotrophus
KEGG pathway ppan00053
Organism: Paracoccus pantotrophus (Prokaryotes > Bacteria > Alphaproteobacteria > Paracoccus)
The steps and any description are KEGG's general ones. This genome's genes are matched to them by orthology.
Class: Metabolism > Carbohydrate metabolism

[Reactions]
  D-Glucuronolactone <=> D-Glucarate. D-Glucuronolactone + NAD+ + 2 H2O <=> D-Glucarate + NADH + H+ (R02957, EC 1.2.1.3). Catalysed by aldehyde dehydrogenase (NAD+): ESD82_01215, ESD82_04355, ESD82_06295, ESD82_07835, ESD82_10485.
  2,5-Dioxopentanoate <=> 2-Oxoglutarate. 2,5-Dioxopentanoate + NADP+ + H2O <=> 2-Oxoglutarate + NADPH + H+ (R00264, EC 1.2.1.26, 1.2.1.3). Catalysed by aldehyde dehydrogenase (NAD+): ESD82_01215, ESD82_04355, ESD82_06295, ESD82_07835, ESD82_10485; 2,5-dioxopentanoate dehydrogenase: ESD82_07565, ESD82_09050.
